# Nucleotide metabolism > purines > ribonucleotide (RN) anabolism > aminoimidazole RN carboxylase

Organism: Trochodendron aralioides
Source: MapMan bin assignment (PLAZA 5.0)

Genes assigned to this bin (2):
- TAR362G1104
- TAR362G0530

Identifier: 6.1.1.6
Parent bin: Nucleotide metabolism > purines > ribonucleotide (RN) anabolism
